A KEGG organism pathway
Organism: Brachyspira pilosicoli WesB (Prokaryotes > Bacteria > Spirochaetota > Brachyspira)
Derived from the reference map by orthology, which does not show that the pathway is active here.

Reaction sequence 1:
(1) L-Aspartate => 4-Phospho-L-aspartate. ATP + L-Aspartate <=> ADP + 4-Phospho-L-aspartate (R00480, EC 2.7.2.4). Catalysed by aspartate kinase: WESB_2267.
(2) 4-Phospho-L-aspartate => L-Aspartate 4-semialdehyde. L-Aspartate 4-semialdehyde + Orthophosphate + NADP+ <=> 4-Phospho-L-aspartate + NADPH + H+ (R02291, EC 1.2.1.11). Catalysed by aspartate-semialdehyde dehydrogenase: asd (WESB_2594).
(3) L-Aspartate 4-semialdehyde <=> L-Homoserine. L-Homoserine + NAD+ <=> L-Aspartate 4-semialdehyde + NADH + H+ (R01773, EC 1.1.1.3). Catalysed by homoserine dehydrogenase: WESB_1487. Alternatively: L-Homoserine + NADP+ <=> L-Aspartate 4-semialdehyde + NADPH + H+ (R01775, EC 1.1.1.3). Catalysed by homoserine dehydrogenase: WESB_1487.
(4) L-Homoserine => O-Phospho-L-homoserine. ATP + L-Homoserine <=> ADP + O-Phospho-L-homoserine (R01771, EC 2.7.1.39). Catalysed by homoserine kinase: thrB (WESB_1091).
(5) O-Phospho-L-homoserine => L-Threonine. O-Phospho-L-homoserine + H2O <=> L-Threonine + Orthophosphate (R01466, EC 4.2.3.1). Catalysed by threonine synthase: WESB_1090.

Reaction sequence 2 (genes listed for only part of it):
(1) 3-Phospho-D-glycerate <=> 3-Phosphonooxypyruvate. 3-Phospho-D-glycerate + NAD+ <=> 3-Phosphonooxypyruvate + NADH + H+ (R01513, EC 1.1.1.95). Catalysed by D-3-phosphoglycerate dehydrogenase / 2-oxoglutarate reductase: serA (WESB_1583).
(2) 3-Phosphonooxypyruvate <=> O-Phospho-L-serine. Reaction R04173. No gene is listed for this step.
(3) O-Phospho-L-serine => L-Serine. O-Phospho-L-serine + H2O <=> L-Serine + Orthophosphate (R00582, EC 3.1.3.3). Catalysed by phosphoserine phosphatase: serB (WESB_1584).

Further reactions:
- Glycine <=> L-Serine. 5,10-Methylenetetrahydrofolate + Glycine + H2O <=> Tetrahydrofolate + L-Serine (R00945, EC 2.1.2.1). Catalysed by glycine hydroxymethyltransferase: glyA (WESB_0361).
- L-Serine => Pyruvate. L-Serine <=> Pyruvate + Ammonia (R00220, EC 4.3.1.17). Catalysed by L-serine dehydratase: WESB_1746, WESB_1747.
- L-Threonine <=> Glycine. L-Threonine <=> Glycine + Acetaldehyde (R00751, EC 4.1.2.48). Catalysed by threonine aldolase: WESB_0396.
- Glycine => Guanidinoacetate. L-Arginine + Glycine <=> L-Ornithine + Guanidinoacetate (R00565, EC 2.1.4.1). Catalysed by glycine amidinotransferase: WESB_1480.
- Glycine <=> L-Allothreonine. L-Allothreonine <=> Glycine + Acetaldehyde (R06171, EC 4.1.2.48). Catalysed by threonine aldolase: WESB_0396.
- L-Serine => L-Tryptophan. L-Serine + Indoleglycerol phosphate <=> L-Tryptophan + D-Glyceraldehyde 3-phosphate + H2O (R02722, EC 4.2.1.20). Catalysed by tryptophan synthase beta chain: WESB_1400.
- D-Glycerate => 2-Phospho-D-glycerate. D-Glycerate + ATP <=> 2-Phospho-D-glycerate + ADP (R08572, EC 2.7.1.165). Catalysed by glycerate 2-kinase: WESB_1936.
- 2-Phospho-D-glycerate <=> 3-Phospho-D-glycerate (R01518, EC 5.4.2.11). Catalysed by 2,3-bisphosphoglycerate-dependent phosphoglycerate mutase: gpmA (WESB_2306).

Name of this pathway: Glycine, serine and threonine metabolism - Brachyspira pilosicoli WesB
KEGG pathway bpw00260
Class: Metabolism > Amino acid metabolism

Modules complete in this genome:
- Threonine biosynthesis, aspartate => homoserine => threonine (M00018)
